Galactose metabolism in Aliivibrio sp.
Subsystem of Aliivibrio_sp__A2_bc49__testmultiplegenomes_RAST_fbamodel_SEED_model (TheMEMOLab/SalmonMicrobialGenomeAtlas_SMGA), a genome-scale metabolic model of Aliivibrio sp.. It holds 7 reactions and 13 genes.
The model file names no subsystems; reactions are grouped by the subsystem or pathway that their identifiers have in BiGG, VMH, KEGG or MetaCyc, so a group may be only a fragment of its pathway.

- ATP + D-Tagatose 6-phosphate <=> ADP + H+ + D-Tagatose 1,6-biphosphate in the cytosol_0. ATP:D-tagatose-6-phosphate 1-phosphotransferase (EC 2.7.1.11, 2.7.1.144, 2.7.1.56), encoded by Aliivibrio_sp._A2_bc49__testmultiplegenomes.RAST.CDS.2655.
- UDP-glucose <=> UDP-galactose in the cytosol_0. UDPglucose 4-epimerase (EC 5.1.3.2), encoded by Aliivibrio_sp._A2_bc49__testmultiplegenomes.RAST.CDS.3144 or Aliivibrio_sp._A2_bc49__testmultiplegenomes.RAST.CDS.2229 or Aliivibrio_sp._A2_bc49__testmultiplegenomes.RAST.CDS.947 or Aliivibrio_sp._A2_bc49__testmultiplegenomes.RAST.CDS.2223.
- UDP-glucose + D-Galactose 1-phosphate <=> UDP-galactose + Glucose-1-phosphate in the cytosol_0. UDPglucose:alpha-D-galactose-1-phosphate uridylyltransferase (EC 2.7.7.12), encoded by Aliivibrio_sp._A2_bc49__testmultiplegenomes.RAST.CDS.3145.
- Dulcose + Protein N-pros-phosphohistidine <=> Galactitol 1-phosphate + Protein histidine in the cytosol_0. Protein-N(pai)-phosphohistidine:sugar N(pai)-phosphotransferase (EC 2.7.1.69), encoded by (Aliivibrio_sp._A2_bc49__testmultiplegenomes.RAST.CDS.3184 or Aliivibrio_sp._A2_bc49__testmultiplegenomes.RAST.CDS.3979) or (Aliivibrio_sp._A2_bc49__testmultiplegenomes.RAST.CDS.3977 or Aliivibrio_sp._A2_bc49__testmultiplegenomes.RAST.CDS.3066).
- H2O + N-Acetyl-D-galactosamine 6-phosphate <=> Acetate + D-Galactosamine 6-phosphate in the cytosol_0. N-Acetyl-D-galactosamine 6-phosphate amidohydrolase (EC 3.5.1.25), encoded by Aliivibrio_sp._A2_bc49__testmultiplegenomes.RAST.CDS.1736 or Aliivibrio_sp._A2_bc49__testmultiplegenomes.RAST.CDS.1573.
- ATP + Galactose => ADP + H+ + D-Galactose 1-phosphate in the cytosol_0. ATP:D-galactose 1-phosphotransferase (EC 2.7.1.6), encoded by Aliivibrio_sp._A2_bc49__testmultiplegenomes.RAST.CDS.3146.
- UTP + D-Galactose 1-phosphate => PPi + UDP-galactose in the cytosol_0. UTP alpha D galactose 1 phosphate uridylyltransferase (EC 2.7.7.10), encoded by Aliivibrio_sp._A2_bc49__testmultiplegenomes.RAST.CDS.3145.

Genes: Aliivibrio_sp._A2_bc49__testmultiplegenomes.RAST.CDS.2655, Aliivibrio_sp._A2_bc49__testmultiplegenomes.RAST.CDS.3144, Aliivibrio_sp._A2_bc49__testmultiplegenomes.RAST.CDS.2229, Aliivibrio_sp._A2_bc49__testmultiplegenomes.RAST.CDS.947, Aliivibrio_sp._A2_bc49__testmultiplegenomes.RAST.CDS.2223, Aliivibrio_sp._A2_bc49__testmultiplegenomes.RAST.CDS.3184, Aliivibrio_sp._A2_bc49__testmultiplegenomes.RAST.CDS.3979, Aliivibrio_sp._A2_bc49__testmultiplegenomes.RAST.CDS.3977, Aliivibrio_sp._A2_bc49__testmultiplegenomes.RAST.CDS.3066, Aliivibrio_sp._A2_bc49__testmultiplegenomes.RAST.CDS.3145, Aliivibrio_sp._A2_bc49__testmultiplegenomes.RAST.CDS.1736, Aliivibrio_sp._A2_bc49__testmultiplegenomes.RAST.CDS.1573, Aliivibrio_sp._A2_bc49__testmultiplegenomes.RAST.CDS.3146